A KEGG organism pathway
Organism: Leopardus geoffroyi (Geoffroy's cat) (Eukaryotes > Animals > Mammals > Carnivora)
Derived from the reference map by orthology, which does not show that the pathway is active here.

## Genes
* POP1 (123585697): ribonuclease P/MRP protein subunit POP1 [K01164; EC 3.1.26.5]
* 123604758: 18S ribosomal RNA [K01979]
* 123604759: 18S ribosomal RNA [K01979]
* 123604761: 18S ribosomal RNA [K01979]
* 123604762: 18S ribosomal RNA [K01979]
* 123577566: 5S ribosomal RNA [K01981]
* 123577611: 5S ribosomal RNA [K01981]
* 123577614: 5S ribosomal RNA [K01981]
* 123592232: 5S ribosomal RNA [K01981]
* 123593882: 5S ribosomal RNA [K01981]
* 123595696: 5S ribosomal RNA [K01981]
* 123604764: 28S ribosomal RNA [K01982]
* 123604765: 28S ribosomal RNA [K01982]
* 123604766: 28S ribosomal RNA [K01982]
* 123600274: 5.8S ribosomal RNA [K01986]
* 123604707: 5.8S ribosomal RNA [K01986]
* 123604718: 5.8S ribosomal RNA [K01986]
* 123604793: 5.8S ribosomal RNA [K01986]
* 123604804: 5.8S ribosomal RNA [K01986]
* CSNK2A2 (123579236): casein kinase II subunit alpha [K03097; EC 2.7.11.1]
* CSNK2A1 (123580366): casein kinase II subunit alpha [K03097; EC 2.7.11.1]
* CSNK2B (123608140): casein kinase II subunit beta [K03115]
* EIF6 (123579572): translation initiation factor 6 [K03264]
* POP5 (123588009): ribonuclease P/MRP protein subunit POP5 [K03537; EC 3.1.26.5]
* POP4 (123579081): ribonuclease P protein subunit POP4 [K03538; EC 3.1.26.5]
* RPP30 (123576809): ribonuclease P/MRP protein subunit RPP1 [K03539; EC 3.1.26.5]
* DROSHA (123578223): ribonuclease III [K03685; EC 3.1.26.3]
* GTPBP4 (123591635): nucleolar GTP-binding protein [K06943]
* RIOK1 (123608068): RIO kinase 1 [K07178; EC 2.7.11.1]
* RIOK2 (123608853): RIO kinase 2 [K07179; EC 2.7.11.1]
* NMD3 (123611299): 60S ribosomal export protein NMD3 [K07562]
* RAN (123587390): GTP-binding nuclear protein Ran [K07936]
* RCL1 (123593464): RNA 3'-terminal phosphate cyclase-like protein [K11108]
* GAR1 (123593927): H/ACA ribonucleoprotein complex subunit 1 [K11128]
* NHP2 (123601919): H/ACA ribonucleoprotein complex subunit 2 [K11129]
* NOP10 (123583247): H/ACA ribonucleoprotein complex subunit 3 [K11130]
* 123611343: H/ACA ribonucleoprotein complex subunit 3 [K11130]
* DKC1 (123594084): H/ACA ribonucleoprotein complex subunit 4 [K11131; EC 5.4.99.-]
* NOB1 (123579381): RNA-binding protein NOB1 [K11883]
* XRN1 (123611467): 5'-3' exoribonuclease 1 [K12618; EC 3.1.13.-]
* XRN2 (123580562): 5'-3' exoribonuclease 2 [K12619; EC 3.1.13.-]
* SNU13 (123590801): U4/U6 small nuclear ribonucleoprotein SNU13 [K12845]
* REXO2 (123600687): oligoribonuclease [K13288; EC 3.1.-.-]
* 123594096: nuclear RNA export factor 2-like [K14284]
* NXT1 (123580572): NTF2-related export protein 1/2 [K14285]
* NXT2 (123594594): NTF2-related export protein 1/2 [K14285]
* XPO1 (123580837): exportin-1 [K14290]
* NAT10 (123601570): N-acetyltransferase 10 [K14521; EC 2.3.1.-]
* RPP25 (123582700): ribonucleases P/MRP protein subunit RPP25 [K14525; EC 3.1.26.5]
* RPP25L (123592535): ribonucleases P/MRP protein subunit RPP25 [K14525; EC 3.1.26.5]
* POP7 (123589741): ribonuclease P/MRP protein subunit RPP20 [K14527; EC 3.1.26.5]
* RPP40 (123608085): ribonucleases P/MRP protein subunit RPP40 [K14530; EC 3.1.26.5]
* EFL1 (123582413): ribosome assembly protein 1 [K14536; EC 3.6.5.-]
* GNL2 (123597631): nuclear GTP-binding protein [K14537]
* GNL3L (123595445): nuclear GTP-binding protein [K14538]
* GNL3 (123605731): nuclear GTP-binding protein [K14538]
* LSG1 (123611055): large subunit GTPase 1 [K14539; EC 3.6.1.-]
* NOL6 (123592806): U3 small nucleolar RNA-associated protein 22 [K14544]
* RRP7A (123592226): ribosomal RNA-processing protein 7 [K14545]
* WDR43 (123581290): U3 small nucleolar RNA-associated protein 5 [K14546]
* UTP4 (123579363): U3 small nucleolar RNA-associated protein 4 [K14548]
* UTP15 (123606722): U3 small nucleolar RNA-associated protein 15 [K14549]
* HEATR1 (123576421): U3 small nucleolar RNA-associated protein 10 [K14550]
* WDR75 (123599211): NET1-associated nuclear protein 1 (U3 small nucleolar RNA-associated protein 17) [K14552]
* UTP18 (123603446): U3 small nucleolar RNA-associated protein 18 [K14553]
* WDR36 (123609565): U3 small nucleolar RNA-associated protein 21 [K14554]
* TBL3 (123589764): U3 small nucleolar RNA-associated protein 13 [K14555]
* WDR3 (123598549): U3 small nucleolar RNA-associated protein 12 [K14556]
* UTP6 (123603303): U3 small nucleolar RNA-associated protein 6 [K14557]
* PWP2 (123610496): periodic tryptophan protein 2 [K14558]
* MPHOSPH10 (123582596): U3 small nucleolar RNA-associated protein MPP10 [K14559]
* IMP3 (123582684): U3 small nucleolar ribonucleoprotein protein IMP3 [K14560]
* IMP4 (123584223): U3 small nucleolar ribonucleoprotein protein IMP4 [K14561]
* FBL (123578954): rRNA 2'-O-methyltransferase fibrillarin [K14563; EC 2.1.1.-]
* FBLL1 (123610954): rRNA 2'-O-methyltransferase fibrillarin [K14563; EC 2.1.1.-]
* NOP56 (123580414): nucleolar protein 56 [K14564]
* NOP58 (123599323): nucleolar protein 58 [K14565]
* FCF1 (123582031): U3 small nucleolar RNA-associated protein 24 [K14566]
* UTP14A (123594285): U3 small nucleolar RNA-associated protein 14 [K14567]
* BMS1 (123576797): ribosome biogenesis protein BMS1 [K14569]
* REXO5 (123588964): RNA exonuclease [K14570; EC 3.1.-.-]
* 123593748: RNA exonuclease [K14570; EC 3.1.-.-]
* REXO1 (123605028): RNA exonuclease [K14570; EC 3.1.-.-]
* NVL (123585307): ribosome biogenesis ATPase [K14571]
* MDN1 (123608727): midasin [K14572]
* RBM28 (123606820): nucleolar protein 4 [K14573]
* SBDS (123589607): ribosome maturation protein SDO1 [K14574]
* AFG2A (123592804): ATPase family gene 2 protein homolog A [K14575]
* AK6 (123580894): adenylate kinase [K18532; EC 2.7.4.3]

The pathway described above: Ribosome biogenesis in eukaryotes - Leopardus geoffroyi (Geoffroy's cat)
KEGG pathway lgf03008
Class: Genetic Information Processing > Translation

Ribosomes are the cellular factories responsible for making proteins. In eukaryotes, ribosome biogenesis involves the production and correct assembly of four rRNAs and about 80 ribosomal proteins. It requires hundreds of factors not present in the mature particle. In the absence of these proteins, ribosome biogenesis is stalled and cell growth is terminated even under optimal growth conditions. The primary pre-rRNA transcript is assembled into the 90S pre-ribosome, which contains both 40S and 60S assembly factors. Within this complex, the pre-rRNA is cleaved. pre-60S ribosomes are subjected to several sequential processing steps in the nucleoplasm involving numerous assembly intermediates before it is exported to the cytoplasm and matured into the 60S ribosomal subunit. The pre-40S ribosome is matured to the small ribosomal subunit in the cytoplasm by cleavage.
